# Nitrogen metabolism - Atta cephalotes (leaf cutting ant)
KEGG pathway acep00910
Organism: Atta cephalotes (leaf cutting ant) (Eukaryotes > Animals > Insects > Hymenoptera)
Projected from a reference pathway through KEGG orthologs, so not all of it need apply to this organism.
Class: Metabolism > Energy metabolism

The biological process of the nitrogen cycle is a complex interplay among different microorganisms catalyzing different reactions, where nitrogen is found in various oxidation states ranging from +5 in nitrate to -3 in ammonia. The core nitrogen cycle involves four reduction pathways and two oxidation pathways. Nitrogen fixation is the process of reducing atmospheric molecular nitrogen to ammonia, a biologically useful reduced form incorporated into amino acids and other vital compounds. The ability of fixing atmospheric nitrogen by the nitrogenase enzyme complex is present in restricted prokaryotes (diazotrophs). The other reduction pathways are assimilatory nitrate reduction and dissimilatory nitrate reduction both for conversion to ammonia, and denitrification. Denitrification is a respiration in which nitrate or nitrite is reduced as a terminal electron acceptor under low oxygen or anoxic conditions, producing gaseous nitrogen compounds (N2, NO and N2O) to the atmosphere. The two oxidation pathways are nitrification and anaerobic ammonium oxidation (anammox). Nitrification is the oxidation of ammonia (NH3) with oxygen into nitrite followed by the oxidation of nitrite into nitrate. The first step is performed by ammonia-oxidizing microorganisms (e.g., Nitrosomonas and Nitrosococcus) and the second step by nitrite-oxidizing microorganisms (e.g., Nitrobacter). Anammox is a biochemical process of oxidizing ammonium (NH4+) into dinitrogen gas (N2) using nitrite as an electron acceptor. It occurs in the anammoxosome, a membrane bound compartment inside the cytoplasm, of anammox bacteria (e.g., Planctomycetes).

## Reactions
* Ammonia => L-Glutamine. ATP + L-Glutamate + Ammonia <=> ADP + Orthophosphate + L-Glutamine (R00253, EC 6.3.1.2). Catalysed by glutamine synthetase: Gs2 (105620451).
* L-Glutamate <=> Ammonia. L-Glutamate + NAD+ + H2O <=> 2-Oxoglutarate + Ammonia + NADH + H+ (R00243, EC 1.4.1.3). Catalysed by glutamate dehydrogenase (NAD(P)+): Gdh (105622248).
* L-Glutamate <=> Ammonia. L-Glutamate + NADP+ + H2O <=> 2-Oxoglutarate + Ammonia + NADPH + H+ (R00248, EC 1.4.1.3). Catalysed by glutamate dehydrogenase (NAD(P)+): Gdh.
* L-Glutamine => L-Glutamate. 2 L-Glutamate + NAD+ <=> L-Glutamine + 2-Oxoglutarate + NADH + H+ (R00093, EC 1.4.1.14). Catalysed by glutamate synthase (NADH): 105627138.
* CO2 => HCO3-. HCO3- + H+ <=> CO2 + H2O (R10092, EC 4.2.1.1). Catalysed by carbonic anhydrase: CAH1 (105618005), 105619979, 105621965, 105622086, 105622088, 105622089, 105622091, 105626903; carbonic anhydrase: CAHbeta (105624842).

## Compounds on the reference map, across all species
Oxygen; CO2; Ammonia; L-Glutamate; Formate; L-Glutamine; Nitrite; Carbamoyl phosphate; Hydroxylamine; Nitrate; HCO3-; Formamide; Nitric oxide; Nitrogen; Nitrile; Nitrous oxide; Cyanate; Carbamate; Hydrazine; Nitroalkane

## Related pathways
* Arginine biosynthesis; Alanine, aspartate and glutamate metabolism; Glyoxylate and dicarboxylate metabolism
